A KEGG organism pathway
Organism: Kocuria sp. KD4 (Prokaryotes > Bacteria > Actinomycetota > Kocuria)
The steps and any description are KEGG's general ones. This genome's genes are matched to them by orthology.

[Reaction sequence 1]
1. L-Aspartate => 4-Phospho-L-aspartate. ATP + L-Aspartate <=> ADP + 4-Phospho-L-aspartate (R00480, EC 2.7.2.4). Catalysed by aspartate kinase: HBK84_01510.
2. 4-Phospho-L-aspartate => L-Aspartate 4-semialdehyde. L-Aspartate 4-semialdehyde + Orthophosphate + NADP+ <=> 4-Phospho-L-aspartate + NADPH + H+ (R02291, EC 1.2.1.11). Catalysed by aspartate-semialdehyde dehydrogenase: asd (HBK84_03105).
3. L-Aspartate 4-semialdehyde <=> L-Homoserine. L-Homoserine + NAD+ <=> L-Aspartate 4-semialdehyde + NADH + H+ (R01773, EC 1.1.1.3). Catalysed by homoserine dehydrogenase: HBK84_04980. Alternatively: L-Homoserine + NADP+ <=> L-Aspartate 4-semialdehyde + NADPH + H+ (R01775, EC 1.1.1.3). Catalysed by homoserine dehydrogenase: HBK84_04980.
4. L-Homoserine => O-Phospho-L-homoserine. ATP + L-Homoserine <=> ADP + O-Phospho-L-homoserine (R01771, EC 2.7.1.39). Catalysed by homoserine kinase: HBK84_04990.
5. O-Phospho-L-homoserine => L-Threonine. O-Phospho-L-homoserine + H2O <=> L-Threonine + Orthophosphate (R01466, EC 4.2.3.1). Catalysed by threonine synthase: HBK84_04985.

[Reaction sequence 2]
1. 3-Phospho-D-glycerate <=> 3-Phosphonooxypyruvate. 3-Phospho-D-glycerate + NAD+ <=> 3-Phosphonooxypyruvate + NADH + H+ (R01513, EC 1.1.1.95). Catalysed by D-3-phosphoglycerate dehydrogenase / 2-oxoglutarate reductase: serA (HBK84_11105).
2. 3-Phosphonooxypyruvate <=> O-Phospho-L-serine. O-Phospho-L-serine + 2-Oxoglutarate <=> 3-Phosphonooxypyruvate + L-Glutamate (R04173, EC 2.6.1.52). Catalysed by phosphoserine aminotransferase: HBK84_09725.
3. O-Phospho-L-serine => L-Serine. O-Phospho-L-serine + H2O <=> L-Serine + Orthophosphate (R00582, EC 3.1.3.3). Catalysed by phosphoserine phosphatase: serB (HBK84_06550).

[Reaction sequence 3]
1. Glycine + Lipoylprotein <=> [Protein]-S8-aminomethyldihydrolipoyllysine + CO2 (R03425, EC 1.4.4.2). Catalysed by glycine cleavage system P protein (glycine dehydrogenase): gcvP (HBK84_03260).
2. [Protein]-S8-aminomethyldihydrolipoyllysine + Tetrahydrofolate <=> Dihydrolipoylprotein + 5,10-Methylenetetrahydrofolate + Ammonia (R04125, EC 2.1.2.10). Catalysed by glycine cleavage system T protein (aminomethyltransferase): gcvT (HBK84_03265).
3. Dihydrolipoylprotein => Lipoylprotein. Dihydrolipoylprotein + NAD+ <=> Lipoylprotein + NADH + H+ (R03815, EC 1.8.1.4). Catalysed by dihydrolipoyl dehydrogenase: lpdA (HBK84_07575).
4. From the substrate of step 2: Glycine + Tetrahydrofolate => Ammonia + 5,10-Methylenetetrahydrofolate. Glycine + Tetrahydrofolate + NAD+ <=> 5,10-Methylenetetrahydrofolate + Ammonia + CO2 + NADH + H+ (R01221, EC 1.4.1.27). Catalysed by glycine cleavage system P protein (glycine dehydrogenase): gcvP; dihydrolipoyl dehydrogenase: lpdA; glycine cleavage system T protein (aminomethyltransferase): gcvT; glycine cleavage system H protein: gcvH (HBK84_07980).

[Further reactions]
  Glycine <=> L-Serine. 5,10-Methylenetetrahydrofolate + Glycine + H2O <=> Tetrahydrofolate + L-Serine (R00945, EC 2.1.2.1). Catalysed by glycine hydroxymethyltransferase: HBK84_09590.
  L-Serine => Pyruvate. L-Serine <=> Pyruvate + Ammonia (R00220, EC 4.3.1.17, 4.3.1.19). Catalysed by L-serine dehydratase: HBK84_00295; threonine dehydratase: HBK84_09410.
  Ectoine => N(alpha)-Acetyl-L-2,4-diaminobutyrate. Ectoine + H2O <=> N(alpha)-Acetyl-L-2,4-diaminobutyrate (R09800, EC 3.5.4.44). Catalysed by ectoine hydrolase: HBK84_10630.
  Betaine aldehyde => Betaine. Betaine aldehyde + NAD+ + H2O <=> Betaine + NADH + 2 H+ (R02565, EC 1.2.1.8). Catalysed by betaine-aldehyde dehydrogenase: HBK84_00375.
  Betaine aldehyde => Betaine. Betaine aldehyde + NADP+ + H2O <=> Betaine + NADPH + 2 H+ (R02566, EC 1.2.1.8). Catalysed by betaine-aldehyde dehydrogenase: HBK84_00375.
  5-Hydroxyectoine <=> (2S,3S)-2-Acetamido-3-hydroxy-4-aminobutyrate. 5-Hydroxyectoine + H2O <=> (2S,3S)-2-Acetamido-3-hydroxy-4-aminobutyrate (R13638, EC 3.5.4.44). Catalysed by ectoine hydrolase: HBK84_10630.
  Glycine <=> Glyoxylate. Glycine + 2-Oxoglutarate <=> Glyoxylate + L-Glutamate (R00372, EC 2.6.1.44). Catalysed by alanine-glyoxylate transaminase / serine-glyoxylate transaminase / serine-pyruvate transaminase: HBK84_10710.
  L-Threonine => 2-Oxobutanoate. L-Threonine <=> 2-Oxobutanoate + Ammonia (R00996, EC 4.3.1.19). Catalysed by threonine dehydratase: HBK84_09410.
  L-Serine <=> Hydroxypyruvate. L-Serine + Pyruvate <=> Hydroxypyruvate + L-Alanine (R00585, EC 2.6.1.51). Catalysed by alanine-glyoxylate transaminase / serine-glyoxylate transaminase / serine-pyruvate transaminase: HBK84_10710.
  L-Serine <=> Glycine. L-Serine + Glyoxylate <=> Hydroxypyruvate + Glycine (R00588, EC 2.6.1.45). Catalysed by alanine-glyoxylate transaminase / serine-glyoxylate transaminase / serine-pyruvate transaminase: HBK84_10710.
  D-Serine <=> Pyruvate. D-Serine <=> Pyruvate + Ammonia (R00221, EC 4.3.1.18). Catalysed by D-serine dehydratase: HBK84_11930.
  L-Serine => L-Tryptophan. L-Serine + Indoleglycerol phosphate <=> L-Tryptophan + D-Glyceraldehyde 3-phosphate + H2O (R02722, EC 4.2.1.20). Catalysed by tryptophan synthase alpha chain: HBK84_06225; tryptophan synthase beta chain: HBK84_06220.
  D-Glycerate => 2-Phospho-D-glycerate. D-Glycerate + ATP <=> 2-Phospho-D-glycerate + ADP (R08572, EC 2.7.1.165). Catalysed by glycerate 2-kinase: HBK84_10620.
  2-Phospho-D-glycerate <=> 3-Phospho-D-glycerate (R01518, EC 5.4.2.11). Catalysed by 2,3-bisphosphoglycerate-dependent phosphoglycerate mutase: HBK84_10010.

This pathway is Glycine, serine and threonine metabolism - Kocuria sp. KD4.
KEGG pathway kod00260
Class: Metabolism > Amino acid metabolism

[Modules complete in this genome]
  Serine biosynthesis, glycerate-3P => serine (M00020)
  Threonine biosynthesis, aspartate => homoserine => threonine (M00018)
  Glycine cleavage system (M00621)
